Cell division > cell cycle organisation > cell cycle control > CYCLIN-dependent protein kinase complex > catalytic component CDKG
Chenopodium quinoa, MapMan bin assignment (MapMan store resource 546)

Identifier: 13.2.1.2.7
Parent bin: Cell division > cell cycle organisation > cell cycle control > CYCLIN-dependent protein kinase complex

Genes assigned to this bin (6):
- aur62024153-ra
- aur62029661-ra
- aur62025896-ra
- aur62006925-ra
- aur62005577-ra
- aur62000572-ra
